A KEGG organism pathway
Organism: Corynebacterium provencense (Prokaryotes > Bacteria > Actinomycetota > Corynebacterium)
Projected from a reference pathway through KEGG orthologs, so not all of it need apply to this organism.

Reaction sequence 1
1) Acetyl-[acyl-carrier protein] + Malonyl-[acyl-carrier protein] => Acetoacetyl-[acp]. Acetyl-[acyl-carrier protein] + Malonyl-[acyl-carrier protein] <=> Acetoacetyl-[acp] + CO2 + Acyl-carrier protein (R04355, EC 2.3.1.-). Catalysed by fatty acid synthase, bacteria type: fabY (Csp1_04230).
2) Acetoacetyl-[acp] <=> (3R)-3-Hydroxybutanoyl-[acyl-carrier protein]. (3R)-3-Hydroxybutanoyl-[acyl-carrier protein] + NADP+ <=> Acetoacetyl-[acp] + NADPH + H+ (R04533, EC 1.1.1.100, 2.3.1.-). Catalysed by 3-oxoacyl-[acyl-carrier protein] reductase: fabG_1 (Csp1_00370), fabG_2 (Csp1_00380), fabG_4 (Csp1_10720), fabG_5 (Csp1_15470), fabG_8 (Csp1_26660); fatty acid synthase, bacteria type: fabY.
3) (3R)-3-Hydroxybutanoyl-[acyl-carrier protein] <=> But-2-enoyl-[acyl-carrier protein]. (3R)-3-Hydroxybutanoyl-[acyl-carrier protein] <=> But-2-enoyl-[acyl-carrier protein] + H2O (R04428, EC 2.3.1.-). Catalysed by fatty acid synthase, bacteria type: fabY.
4) But-2-enoyl-[acyl-carrier protein] <=> Butyryl-[acp]. Butyryl-[acp] + NAD+ <=> But-2-enoyl-[acyl-carrier protein] + NADH + H+ (R04429, EC 2.3.1.-). Catalysed by fatty acid synthase, bacteria type: fabY.
5) Butyryl-[acp] + Malonyl-[acyl-carrier protein] => 3-Oxohexanoyl-[acp]. Butyryl-[acp] + Malonyl-[acyl-carrier protein] <=> 3-Oxohexanoyl-[acp] + CO2 + Acyl-carrier protein (R04952, EC 2.3.1.-). Catalysed by fatty acid synthase, bacteria type: fabY.
6) 3-Oxohexanoyl-[acp] <=> (3R)-3-Hydroxyhexanoyl-[acyl-carrier protein]. (3R)-3-Hydroxyhexanoyl-[acyl-carrier protein] + NADP+ <=> 3-Oxohexanoyl-[acp] + NADPH + H+ (R04953, EC 1.1.1.100, 2.3.1.-). Catalysed by 3-oxoacyl-[acyl-carrier protein] reductase: fabG_1, fabG_2, fabG_4, fabG_5, fabG_8; fatty acid synthase, bacteria type: fabY.
7) (3R)-3-Hydroxyhexanoyl-[acyl-carrier protein] <=> trans-Hex-2-enoyl-[acp]. (3R)-3-Hydroxyhexanoyl-[acyl-carrier protein] <=> trans-Hex-2-enoyl-[acp] + H2O (R04954, EC 2.3.1.-). Catalysed by fatty acid synthase, bacteria type: fabY.
8) trans-Hex-2-enoyl-[acp] <=> Hexanoyl-[acp]. Hexanoyl-[acp] + NAD+ <=> trans-Hex-2-enoyl-[acp] + NADH + H+ (R04955, EC 2.3.1.-). Catalysed by fatty acid synthase, bacteria type: fabY.
9) Hexanoyl-[acp] + Malonyl-[acyl-carrier protein] => 3-Oxooctanoyl-[acp]. Hexanoyl-[acp] + Malonyl-[acyl-carrier protein] <=> 3-Oxooctanoyl-[acp] + CO2 + Acyl-carrier protein (R04957, EC 2.3.1.-). Catalysed by fatty acid synthase, bacteria type: fabY.
10) 3-Oxooctanoyl-[acp] <=> (3R)-3-Hydroxyoctanoyl-[acyl-carrier protein]. (3R)-3-Hydroxyoctanoyl-[acyl-carrier protein] + NADP+ <=> 3-Oxooctanoyl-[acp] + NADPH + H+ (R04536, EC 1.1.1.100, 2.3.1.-). Catalysed by 3-oxoacyl-[acyl-carrier protein] reductase: fabG_1, fabG_2, fabG_4, fabG_5, fabG_8; fatty acid synthase, bacteria type: fabY.
11) (3R)-3-Hydroxyoctanoyl-[acyl-carrier protein] <=> trans-Oct-2-enoyl-[acp]. (3R)-3-Hydroxyoctanoyl-[acyl-carrier protein] <=> trans-Oct-2-enoyl-[acp] + H2O (R04537, EC 2.3.1.-). Catalysed by fatty acid synthase, bacteria type: fabY.
12) trans-Oct-2-enoyl-[acp] <=> Octanoyl-[acp]. Octanoyl-[acp] + NAD+ <=> trans-Oct-2-enoyl-[acp] + NADH + H+ (R04958, EC 2.3.1.-). Catalysed by fatty acid synthase, bacteria type: fabY.
13) Octanoyl-[acp] + Malonyl-[acyl-carrier protein] => 3-Oxodecanoyl-[acp]. Octanoyl-[acp] + Malonyl-[acyl-carrier protein] <=> 3-Oxodecanoyl-[acp] + CO2 + Acyl-carrier protein (R04960, EC 2.3.1.-). Catalysed by fatty acid synthase, bacteria type: fabY.
14) 3-Oxodecanoyl-[acp] <=> (3R)-3-Hydroxydecanoyl-[acyl-carrier protein]. (3R)-3-Hydroxydecanoyl-[acyl-carrier protein] + NADP+ <=> 3-Oxodecanoyl-[acp] + NADPH (R04534, EC 1.1.1.100, 2.3.1.-). Catalysed by 3-oxoacyl-[acyl-carrier protein] reductase: fabG_1, fabG_2, fabG_4, fabG_5, fabG_8; fatty acid synthase, bacteria type: fabY.
15) (3R)-3-Hydroxydecanoyl-[acyl-carrier protein] <=> trans-Dec-2-enoyl-[acp]. (3R)-3-Hydroxydecanoyl-[acyl-carrier protein] <=> trans-Dec-2-enoyl-[acp] + H2O (R04535, EC 2.3.1.-). Catalysed by fatty acid synthase, bacteria type: fabY.
16) trans-Dec-2-enoyl-[acp] <=> Decanoyl-[acp]. Decanoyl-[acp] + NAD+ <=> trans-Dec-2-enoyl-[acp] + NADH + H+ (R04961, EC 2.3.1.-). Catalysed by fatty acid synthase, bacteria type: fabY.
17) Decanoyl-[acp] + Malonyl-[acyl-carrier protein] => 3-Oxododecanoyl-[acp]. Decanoyl-[acp] + Malonyl-[acyl-carrier protein] <=> 3-Oxododecanoyl-[acp] + CO2 + Acyl-carrier protein (R04963, EC 2.3.1.-). Catalysed by fatty acid synthase, bacteria type: fabY.
18) 3-Oxododecanoyl-[acp] <=> (3R)-3-Hydroxydodecanoyl-[acyl-carrier protein]. (3R)-3-Hydroxydodecanoyl-[acyl-carrier protein] + NADP+ <=> 3-Oxododecanoyl-[acp] + NADPH + H+ (R04964, EC 1.1.1.100, 2.3.1.-). Catalysed by 3-oxoacyl-[acyl-carrier protein] reductase: fabG_1, fabG_2, fabG_4, fabG_5, fabG_8; fatty acid synthase, bacteria type: fabY.
19) (3R)-3-Hydroxydodecanoyl-[acyl-carrier protein] <=> trans-Dodec-2-enoyl-[acp]. (3R)-3-Hydroxydodecanoyl-[acyl-carrier protein] <=> trans-Dodec-2-enoyl-[acp] + H2O (R04965, EC 2.3.1.-). Catalysed by fatty acid synthase, bacteria type: fabY.
20) trans-Dodec-2-enoyl-[acp] <=> Dodecanoyl-[acyl-carrier protein]. Dodecanoyl-[acyl-carrier protein] + NAD+ <=> trans-Dodec-2-enoyl-[acp] + NADH + H+ (R04724, EC 2.3.1.-). Catalysed by fatty acid synthase, bacteria type: fabY.
21) Dodecanoyl-[acyl-carrier protein] + Malonyl-[acyl-carrier protein] => 3-Oxotetradecanoyl-[acp]. Dodecanoyl-[acyl-carrier protein] + Malonyl-[acyl-carrier protein] <=> 3-Oxotetradecanoyl-[acp] + CO2 + Acyl-carrier protein (R04726, EC 2.3.1.-). Catalysed by fatty acid synthase, bacteria type: fabY.
22) 3-Oxotetradecanoyl-[acp] <=> (3R)-3-Hydroxytetradecanoyl-[acyl-carrier protein]. (3R)-3-Hydroxytetradecanoyl-[acyl-carrier protein] + NADP+ <=> 3-Oxotetradecanoyl-[acp] + NADPH + H+ (R04566, EC 1.1.1.100, 2.3.1.-). Catalysed by 3-oxoacyl-[acyl-carrier protein] reductase: fabG_1, fabG_2, fabG_4, fabG_5, fabG_8; fatty acid synthase, bacteria type: fabY.
23) (3R)-3-Hydroxytetradecanoyl-[acyl-carrier protein] <=> trans-Tetradec-2-enoyl-[acp]. (3R)-3-Hydroxytetradecanoyl-[acyl-carrier protein] <=> trans-Tetradec-2-enoyl-[acp] + H2O (R04568, EC 2.3.1.-). Catalysed by fatty acid synthase, bacteria type: fabY.
24) trans-Tetradec-2-enoyl-[acp] <=> Tetradecanoyl-[acp]. Tetradecanoyl-[acp] + NAD+ <=> trans-Tetradec-2-enoyl-[acp] + NADH + H+ (R04966, EC 2.3.1.-). Catalysed by fatty acid synthase, bacteria type: fabY.
25) Tetradecanoyl-[acp] + Malonyl-[acyl-carrier protein] => 3-Oxohexadecanoyl-[acp]. Tetradecanoyl-[acp] + Malonyl-[acyl-carrier protein] <=> 3-Oxohexadecanoyl-[acp] + CO2 + Acyl-carrier protein (R04968, EC 2.3.1.-). Catalysed by fatty acid synthase, bacteria type: fabY.
26) 3-Oxohexadecanoyl-[acp] <=> (3R)-3-Hydroxypalmitoyl-[acyl-carrier protein]. (3R)-3-Hydroxypalmitoyl-[acyl-carrier protein] + NADP+ <=> 3-Oxohexadecanoyl-[acp] + NADPH + H+ (R04543, EC 1.1.1.100, 2.3.1.-). Catalysed by 3-oxoacyl-[acyl-carrier protein] reductase: fabG_1, fabG_2, fabG_4, fabG_5, fabG_8; fatty acid synthase, bacteria type: fabY.
27) (3R)-3-Hydroxypalmitoyl-[acyl-carrier protein] <=> trans-Hexadec-2-enoyl-[acp]. (3R)-3-Hydroxypalmitoyl-[acyl-carrier protein] <=> trans-Hexadec-2-enoyl-[acp] + H2O (R04544, EC 2.3.1.-). Catalysed by fatty acid synthase, bacteria type: fabY.
28) trans-Hexadec-2-enoyl-[acp] <=> Hexadecanoyl-[acp]. Hexadecanoyl-[acp] + NAD+ <=> trans-Hexadec-2-enoyl-[acp] + NADH + H+ (R04969, EC 2.3.1.-). Catalysed by fatty acid synthase, bacteria type: fabY.

Reaction sequence 2
1) Acetyl-CoA <=> Malonyl-CoA. ATP + Acetyl-CoA + HCO3- <=> ADP + Orthophosphate + Malonyl-CoA (R00742, EC 6.4.1.2). Catalysed by acetyl-CoA carboxylase, biotin carboxylase subunit: accC_3 (Csp1_26500); acetyl-CoA carboxylase biotin carboxyl carrier protein: accB (Csp1_26510); acetyl-CoA/propionyl-CoA/long-chain acyl-CoA carboxylase, biotin carboxylase, biotin carboxyl carrier protein: accC_1 (Csp1_04210), accA1_1 (Csp1_07510), accC_2 (Csp1_21080).
2) Malonyl-CoA => Malonyl-[acyl-carrier protein]. Malonyl-CoA + Acyl-carrier protein <=> CoA + Malonyl-[acyl-carrier protein] (R01626, EC 2.3.1.-). Catalysed by fatty acid synthase, bacteria type: fabY.
3) From the substrate of step 1: Acetyl-CoA => Acetyl-[acyl-carrier protein]. Acetyl-CoA + Acyl-carrier protein <=> CoA + Acetyl-[acyl-carrier protein] (R01624, EC 2.3.1.-). Catalysed by fatty acid synthase, bacteria type: fabY.
4) Acetyl-[acyl-carrier protein] + Malonyl-[acyl-carrier protein] => Acetoacetyl-[acp]. Reaction R04355 (fabY), as in step 1 of reaction sequence 1.

Further reactions
* Hexadecanoic acid => Palmitoyl-CoA. ATP + Hexadecanoic acid + CoA <=> AMP + Palmitoyl-CoA + Diphosphate (R01280, EC 6.2.1.3). Catalysed by long-chain-fatty-acid---CoA ligase: Csp1_08880, Csp1_17630, fadD (Csp1_25190), lcfB_5 (Csp1_27240).
* 3-Oxoacyl-[acyl-carrier protein] <=> (3R)-3-Hydroxyacyl-[acyl-carrier protein]. (3R)-3-Hydroxyacyl-[acyl-carrier protein] + NADP+ <=> 3-Oxoacyl-[acyl-carrier protein] + NADPH + H+ (R02767, EC 1.1.1.100). Catalysed by 3-oxoacyl-[acyl-carrier protein] reductase: fabG_1, fabG_2, fabG_4, fabG_5, fabG_8.
* Hexadecanoyl-[acp] + Malonyl-[acyl-carrier protein] => 3-Oxostearoyl-[acp]. Hexadecanoyl-[acp] + Malonyl-[acyl-carrier protein] <=> 3-Oxostearoyl-[acp] + Acyl-carrier protein + CO2 (R07762, EC 2.3.1.-). Catalysed by fatty acid synthase, bacteria type: fabY.
* 3-Oxostearoyl-[acp] <=> (3R)-3-Hydroxyoctadecanoyl-[acyl-carrier protein]. 3-Oxostearoyl-[acp] + NADPH + H+ <=> (3R)-3-Hydroxyoctadecanoyl-[acyl-carrier protein] + NADP+ (R07763, EC 1.1.1.100, 2.3.1.-). Catalysed by 3-oxoacyl-[acyl-carrier protein] reductase: fabG_1, fabG_2, fabG_4, fabG_5, fabG_8; fatty acid synthase, bacteria type: fabY.
* (3R)-3-Hydroxyoctadecanoyl-[acyl-carrier protein] <=> (2E)-Octadecenoyl-[acp]. (3R)-3-Hydroxyoctadecanoyl-[acyl-carrier protein] <=> (2E)-Octadecenoyl-[acp] + H2O (R07764, EC 2.3.1.-). Catalysed by fatty acid synthase, bacteria type: fabY.
* (2E)-Octadecenoyl-[acp] <=> Octadecanoyl-[acyl-carrier protein]. (2E)-Octadecenoyl-[acp] + NADH + H+ <=> Octadecanoyl-[acyl-carrier protein] + NAD+ (R07765, EC 2.3.1.-). Catalysed by fatty acid synthase, bacteria type: fabY.
* Hexadecanoyl-[acp] => Palmitoyl-CoA. Hexadecanoyl-[acp] + CoA <=> Palmitoyl-CoA + Acyl-carrier protein (R10700, EC 2.3.1.-). Catalysed by fatty acid synthase, bacteria type: fabY.
* Long-chain fatty acid => Long-chain acyl-CoA. ATP + Long-chain fatty acid + CoA <=> AMP + Diphosphate + Long-chain acyl-CoA (R00390, EC 6.2.1.3). Catalysed by long-chain-fatty-acid---CoA ligase: Csp1_08880, Csp1_17630, fadD, lcfB_5.
* Malonyl-CoA + Acetyl-CoA => Long-chain acyl-CoA. Acetyl-CoA + n Malonyl-CoA + n NADPH + n NADH + 2n H+ <=> Long-chain acyl-CoA + n CoA + n CO2 + n NADP+ + n NAD+ + n H2O (R12328, EC 2.3.1.-). Catalysed by fatty acid synthase, bacteria type: fabY.

Other genes on the map
* acpM (Csp1_17320): Meromycolate extension acyl carrier protein [K02078]

This pathway is Fatty acid biosynthesis - Corynebacterium provencense.
KEGG pathway cpre00061
Class: Metabolism > Lipid metabolism

Modules complete in this genome
* beta-Oxidation, acyl-CoA synthesis (M00086)
* Fatty acid biosynthesis, elongation (M00083)
